Lipopolysaccharide biosynthesis in Vulcanisaeta moutnovskia 768-28
Subsystem of KBase model GCF_000190315.1, a genome-scale metabolic model of Vulcanisaeta moutnovskia 768-28. It holds 18 reactions.
The model file names no subsystems; reactions are grouped by the subsystem or pathway that their identifiers have in BiGG, VMH, KEGG or MetaCyc, so a group may be only a fragment of its pathway.

reaction | equation | compartment | EC | gene rule | PMID
rxn06729_c0: (R)-3-Hydroxytetradecanoly-[acyl-carrier-protein]:UDP-N-acetyl-glucosamine 3-O-(3-hydroxytetradecanoyl)transferase | UDP-N-acetylglucosamine + H+ + HMA → UDP-3-O-(beta-hydroxymyristoyl)-N-acetylglucosamine + ACP | cytosol | 2.3.1.129 | - | -
rxn03146_c0: UDP-3-O-[(3R)-3-hydroxymyristoyl]-N-acetylglucosamine amidohydrolase | H2O + UDP-3-O-(beta-hydroxymyristoyl)-N-acetylglucosamine → Acetate + UDP-3-O-(beta-hydroxymyristoyl)-D-glucosamine | cytosol | 3.5.1.108 | - | -
rxn06723_c0: (3R)-3-hydroxymyristoyl-[acyl-carrier protein]:UDP-3-O-[(3R)-3-hydroxymyristoyl]-alpha-D-glucosamine N-acetyltransferase | UDP-3-O-(beta-hydroxymyristoyl)-D-glucosamine + HMA → UDP-2,3-bis(3-hydroxytetradecanoyl)glucosamine + ACP | cytosol | 2.3.1.191 | - | -
rxn03130_c0: UDP-2,3-bis[(3R)-3-hydroxymyristoyl]-alpha-D-glucosamine 2,3-bis[(3R)-3-hydroxymyristoyl]-beta-D-glucosaminyl 1-phosphate phosphohydrolase | H2O + UDP-2,3-bis(3-hydroxytetradecanoyl)glucosamine → 2 H+ + UMP + Lipid X | cytosol | 3.6.1.54 | - | -
rxn03159_c0: UDP-2,3-bis(3-hydroxytetradecanoyl)glucosamine:2,3-bis-(3-hydroxytetradecanoyl)-alpha-D-glucosaminyl-1-phosphate 2,3-bis(3-hydroxytetradecanoyl)-glucosaminyltransferase | UDP-2,3-bis(3-hydroxytetradecanoyl)glucosamine + Lipid X → UDP + Lipid A disaccharide | cytosol | 2.4.1.182 | - | -
rxn03181_c0: ATP:2,3,2',3'-tetrakis(3-hydroxytetradecanoyl)-D-glucosaminyl-beta-D-1,6-glucosaminyl-alpha-phosphate 4-O'-phosphotransferase | ATP + Lipid A disaccharide → ADP + H+ + Lipid IV(A) | cytosol | 2.7.1.130 | - | -
rxn03182_c0: CMP-3-deoxy-D-manno-oct-2-ulosonate:lipid IVA 3-deoxy-D-manno-oct-2-ulosonate transferase | CMP-KDO + Lipid IV(A) → CMP + H+ + KDO-lipid IV(A) | cytosol | 2.4.99.12 | - | -
rxn03439_c0: CMP-3-deoxy-D-manno-oct-2-ulosonate:(KDO)-lipid IVA 3-deoxy-D-manno-oct-2-ulosonate transferase | CMP-KDO + KDO-lipid IV(A) → CMP + H+ + kdo2-lipid iva | cytosol | 2.4.99.13 | - | -
rxn06865_c0: Endotoxin Synthesis (lauroyl transferase) | kdo2-lipid iva + Dodecanoyl-ACP → Lauroyl-KDO2-lipid IV(A) + ACP | cytosol | 2.3.1.-, 2.3.1.241 | - | -
rxn06848_c0: Endotoxin Synthesis (myristoyl transferase) | Lauroyl-KDO2-lipid IV(A) + Myristoyl-ACP → kdo2-lipid a + ACP | cytosol | 2.3.1.- | - | -
rxn03917_c0: D-glycero-beta-D-manno-heptose-7-phosphate aldose-ketose-isomerase | Sedoheptulose7-phosphate → D-Glycero-D-manno-heptose7-phosphate | cytosol | 5.3.1.28 | - | -
rxn03918_c0: ATP:D-glycero-beta-D-manno-heptose 7-phosphate 1-phosphotransferase | ATP + D-Glycero-D-manno-heptose7-phosphate → ADP + H+ + D-Glycero-D-manno-heptose1-7-bisphosphate | cytosol | 2.7.1.167 | - | -
rxn03919_c0: D-glycero-beta-D-manno-heptose 1,7-bisphosphate 7-phosphohydrolase | H2O + D-Glycero-D-manno-heptose1-7-bisphosphate → Phosphate + D-Glycero-D-manno-heptose1-phosphate | cytosol | 3.1.3.82 | - | -
rxn03916_c0: ATP:D-glycero-beta-D-manno-heptose 1-phosphate adenylyltransferase | ATP + D-Glycero-D-manno-heptose1-phosphate → PPi + ADP-D-glycero-D-manno-heptose | cytosol | 2.7.7.70 | - | -
rxn03511_c0: ADP-D-glycero-D-manno-heptose 6-epimerase | ADP-D-glycero-D-manno-heptose → ADP-L-glycero-D-manno-heptose | cytosol | 5.1.3.20 | - | -
rxn02331_c0: phosphoenolpyruvate:D-arabinose-5-phosphate C-(1-carboxyvinyl)transferase (phosphate-hydrolysing, 2-carboxy-2-oxoethyl-forming) | H2O + Phosphoenolpyruvate + D-Arabinose5-phosphate → Phosphate + 3-Deoxy-D-manno-octulosonate8-phosphate | cytosol | 2.5.1.55, 4.1.2.16 | - | -
rxn02404_c0: 3-Deoxy-D-manno-octulosonate-8-phosphate 8-phosphohydrolase | H2O + 3-Deoxy-D-manno-octulosonate8-phosphate → Phosphate + KDO | cytosol | 3.1.3.45 | - | -
rxn02405_c0: CTP:3-deoxy-D-manno-octulosonate cytidylyltransferase | CTP + KDO → PPi + H+ + CMP-KDO | cytosol | 2.7.7.38 | - | -